Pathway: Pentose phosphate pathway - Siminovitchia fortis
KEGG pathway sfor00030
Organism: Siminovitchia fortis (Prokaryotes > Bacteria > Bacilli > Siminovitchia)
The steps and any description are KEGG's general ones. This genome's genes are matched to them by orthology.
Class: Metabolism > Carbohydrate metabolism

The pentose phosphate pathway is a process of glucose turnover that produces NADPH as reducing equivalents and pentoses as essential parts of nucleotides. There are two different phases in the pathway. One is irreversible oxidative phase in which glucose-6P is converted to ribulose-5P by oxidative decarboxylation, and NADPH is generated. The other is reversible non-oxidative phase in which phosphorylated sugars are interconverted to generate xylulose-5P, ribulose-5P, and ribose-5P. Phosphoribosyl pyrophosphate (PRPP) formed from ribose-5P is an activated compound used in the biosynthesis of histidine and purine/pyrimidine nucleotides. This pathway map also shows the Entner-Doudoroff pathway where 6-P-gluconate is dehydrated and then cleaved into pyruvate and glyceraldehyde-3P.

## Pentose phosphate pathway, non-oxidative phase, fructose-6P => ribose-5P (module M00007, complete in this genome)
(1) D-Fructose 6-phosphate + D-Glyceraldehyde 3-phosphate <=> D-Erythrose 4-phosphate + D-Xylulose 5-phosphate (R01067, EC 2.2.1.1). Catalysed by transketolase: tkt (QNH23_07515).
(2) D-Erythrose 4-phosphate + D-Fructose 6-phosphate <=> Sedoheptulose 7-phosphate + D-Glyceraldehyde 3-phosphate. Sedoheptulose 7-phosphate + D-Glyceraldehyde 3-phosphate <=> D-Erythrose 4-phosphate + D-Fructose 6-phosphate (R08575, EC 2.2.1.2). Catalysed by transaldolase: fsa (QNH23_17780).
(3) Sedoheptulose 7-phosphate + D-Glyceraldehyde 3-phosphate <=> D-Ribose 5-phosphate + D-Xylulose 5-phosphate (R01641, EC 2.2.1.1). Catalysed by transketolase: tkt.
(4) D-Xylulose 5-phosphate <=> D-Ribulose 5-phosphate. D-Ribulose 5-phosphate <=> D-Xylulose 5-phosphate (R01529, EC 5.1.3.1). Catalysed by ribulose-phosphate 3-epimerase: rpe (QNH23_08245), rpe (QNH23_13990).
(5) D-Ribulose 5-phosphate <=> D-Ribose 5-phosphate. D-Ribose 5-phosphate <=> D-Ribulose 5-phosphate (R01056, EC 5.3.1.6). Catalysed by ribose 5-phosphate isomerase B: rpiB (QNH23_17840).

## Formaldehyde assimilation, ribulose monophosphate pathway (module M00345, partly present)
(1) D-Ribulose 5-phosphate + Formaldehyde <=> D-arabino-Hex-3-ulose 6-phosphate. Reaction R05338. No gene is listed for this step.
(2) D-arabino-Hex-3-ulose 6-phosphate <=> D-Fructose 6-phosphate. Reaction R05339. No gene is listed for this step.
(3) D-Fructose 6-phosphate => D-Fructose 1,6-bisphosphate. ATP + D-Fructose 6-phosphate <=> ADP + D-Fructose 1,6-bisphosphate (R00756, EC 2.7.1.11). Catalysed by 6-phosphofructokinase 1: pfkA (QNH23_02805).
(4) D-Fructose 1,6-bisphosphate <=> D-Glyceraldehyde 3-phosphate. D-Fructose 1,6-bisphosphate <=> Glycerone phosphate + D-Glyceraldehyde 3-phosphate (R01068, EC 4.1.2.13). Catalysed by fructose-bisphosphate aldolase, class II: QNH23_14025, fba (QNH23_17775).

## Further reactions
2-Dehydro-3-deoxy-6-phospho-D-gluconate <=> D-Glyceraldehyde 3-phosphate + Pyruvate (R05605, EC 4.1.2.14). Catalysed by 2-dehydro-3-deoxyphosphogluconate aldolase / (4S)-4-hydroxy-2-oxoglutarate aldolase: QNH23_14060.
D-Ribose 5-phosphate <=> 5-Phospho-alpha-D-ribose 1-diphosphate. ATP + D-Ribose 5-phosphate <=> AMP + 5-Phospho-alpha-D-ribose 1-diphosphate (R01049, EC 2.7.6.1). Catalysed by ribose-phosphate pyrophosphokinase: QNH23_15800.
D-Fructose 1,6-bisphosphate => D-Fructose 6-phosphate. D-Fructose 1,6-bisphosphate + H2O <=> D-Fructose 6-phosphate + Orthophosphate (R00762, EC 3.1.3.11). Catalysed by fructose-1,6-bisphosphatase II: glpX (QNH23_17790).
D-Gluconic acid <=> 2-Keto-D-gluconic acid. D-Gluconic acid + NADP+ <=> 2-Keto-D-gluconic acid + NADPH + H+ (R01739, EC 1.1.1.215). Catalysed by glyoxylate/hydroxypyruvate/2-ketogluconate reductase: QNH23_11025, QNH23_14030.
D-Gluconic acid => 2-Keto-D-gluconic acid. D-Gluconic acid + FAD <=> 2-Keto-D-gluconic acid + FADH2 (R01741, EC 1.1.99.3). Catalysed by gluconate 2-dehydrogenase alpha chain: QNH23_06930, QNH23_09980; gluconate 2-dehydrogenase gamma chain: QNH23_06925, QNH23_09985.
D-Ribose <=> D-Ribose 5-phosphate. ATP + D-Ribose <=> ADP + D-Ribose 5-phosphate (R01051, EC 2.7.1.15). Catalysed by ribokinase: rbsK (QNH23_09530).
alpha-D-Ribose 1-phosphate <=> D-Ribose 5-phosphate (R01057, EC 5.4.2.7). Catalysed by phosphopentomutase: deoB (QNH23_05500).
2-Deoxy-D-ribose 1-phosphate <=> 2-Deoxy-D-ribose 5-phosphate (R02749, EC 5.4.2.7). Catalysed by phosphopentomutase: deoB.
2-Deoxy-D-ribose 5-phosphate <=> D-Glyceraldehyde 3-phosphate. 2-Deoxy-D-ribose 5-phosphate <=> D-Glyceraldehyde 3-phosphate + Acetaldehyde (R01066, EC 4.1.2.4). Catalysed by deoxyribose-phosphate aldolase: deoC (QNH23_04745).
Deoxyribose <=> 2-Deoxy-D-ribose 5-phosphate. 2-Deoxy-D-ribose 5-phosphate + ADP <=> Deoxyribose + ATP (R02750, EC 2.7.1.15). Catalysed by ribokinase: rbsK.

## Modules complete in this genome
PRPP biosynthesis, ribose-5P => PRPP (M00005)
Pentose phosphate pathway, non-oxidative phase, fructose-6P => ribose-5P (M00007)
